Organism: Agromyces bracchium. Proteins placed by automatic annotation (unreviewed entries).

Member: glycerol-3-phosphate dehydrogenase [NAD(P)(+)] (EC 1.1.1.94); glycerol-3-phosphate dehydrogenase (NAD(+)) (EC 1.1.1.8). Genes: gpsA (GJ743_12815, A0A6I3M3X1)
  sn-glycerol 3-phosphate + NAD(+) = dihydroxyacetone phosphate + NADH + H(+) [RHEA:11092]
  sn-glycerol 3-phosphate + NADP(+) = dihydroxyacetone phosphate + NADPH + H(+) [RHEA:11096]

Pathway: glycerophospholipid metabolism (membrane lipid metabolism) in Agromyces bracchium.
